Glycolysis in Gluconacetobacter diazotrophicus PA1 5

Class: Carbohydrate degradation. Proteins placed by automatic annotation (unreviewed entries).

Sub-pathway: D-glyceraldehyde 3-phosphate and glycerone phosphate from D-glucose
Step 2 of 4: glucose-6-phosphate isomerase (EC 5.3.1.9). Genes: tal (GDI0286, A9H320)
  alpha-D-glucose 6-phosphate = beta-D-fructose 6-phosphate [RHEA:11816]

Sub-pathway: pyruvate from D-glyceraldehyde 3-phosphate
Step 2 of 5: phosphoglycerate kinase (EC 2.7.2.3). Genes: pgk (GDI2303, A9HM30)
  (2R)-3-phosphoglycerate + ATP = (2R)-3-phospho-glyceroyl phosphate + ADP [RHEA:14801]
Step 3 of 5: phosphoglycerate mutase (2,3-diphosphoglycerate-dependent) (EC 5.4.2.11); phosphoglycerate mutase (2,3-diphosphoglycerate-independent) (EC 5.4.2.12). Genes: gpmI (GDI3347, A9H397)
  (2R)-2-phosphoglycerate = (2R)-3-phosphoglycerate [RHEA:15901]
Step 5 of 5: pyruvate kinase (EC 2.7.1.40). Genes: pykA (GDI1290, A9HEH3)
  pyruvate + ATP = phosphoenolpyruvate + ADP + H(+) [RHEA:18157]

Not placed at a step:
Other members. Genes: fbaB (GDI0491, A9H6A5)
